Fructose and mannose metabolism - Acidipropionibacterium acidipropionici ATCC 4875
KEGG pathway pbo00051
Organism: Acidipropionibacterium acidipropionici ATCC 4875 (Prokaryotes > Bacteria > Actinomycetota > Acidipropionibacterium)
Derived from the reference map by orthology, which does not show that the pathway is active here.
Class: Metabolism > Carbohydrate metabolism

GDP-Man biosynthesis, Fru-6P => GDP-Man (module M01000, complete in this genome):
(1) D-Fructose 6-phosphate <=> D-Mannose 6-phosphate. D-Mannose 6-phosphate <=> D-Fructose 6-phosphate (R00772, EC 5.3.1.8). Catalysed by mannose-6-phosphate isomerase: manA (PACID_03660), PACID_09040.
(2) D-Mannose 6-phosphate <=> D-Mannose 1-phosphate (R01818, EC 5.4.2.8). Catalysed by phosphomannomutase: PACID_24310.
(3) D-Mannose 1-phosphate => GDP-mannose. GTP + D-Mannose 1-phosphate <=> Diphosphate + GDP-mannose (R00885, EC 2.7.7.13). Catalysed by mannose-1-phosphate guanylyltransferase: PACID_24090.

Further reactions:
- D-Fructose => D-Fructose 6-phosphate. ATP + D-Fructose <=> ADP + D-Fructose 6-phosphate (R00760, EC 2.7.1.4). Catalysed by fructokinase: PACID_33020.
- D-Fructose 6-phosphate => D-Fructose 1,6-bisphosphate. ATP + D-Fructose 6-phosphate <=> ADP + D-Fructose 1,6-bisphosphate (R00756, EC 2.7.1.11). Catalysed by 6-phosphofructokinase 1: PACID_33140; 6-phosphofructokinase 2: pfkB (PACID_04780); ATP-dependent phosphofructokinase / diphosphate-dependent phosphofructokinase: PACID_02270.
- D-Fructose 6-phosphate <=> D-Fructose 1,6-bisphosphate. Diphosphate + D-Fructose 6-phosphate <=> Orthophosphate + D-Fructose 1,6-bisphosphate (R00764, EC 2.7.1.90). Catalysed by diphosphate-dependent phosphofructokinase: PACID_16670; ATP-dependent phosphofructokinase / diphosphate-dependent phosphofructokinase: PACID_02270.
- D-Fructose 1,6-bisphosphate <=> D-Glyceraldehyde 3-phosphate. D-Fructose 1,6-bisphosphate <=> Glycerone phosphate + D-Glyceraldehyde 3-phosphate (R01068, EC 4.1.2.13). Catalysed by fructose-bisphosphate aldolase, class I: PACID_07280; fructose-bisphosphate aldolase, class II: fbaA (PACID_07960), PACID_08260; fructose-bisphosphate aldolase, class I: PACID_31630.
- D-Glyceraldehyde 3-phosphate <=> Glycerone phosphate (R01015, EC 5.3.1.1). Catalysed by triosephosphate isomerase (TIM): PACID_08280, PACID_13210.
- D-Fructose 1-phosphate <=> Glycerone phosphate + D-Glyceraldehyde (R02568, EC 4.1.2.13). Catalysed by fructose-bisphosphate aldolase, class I: PACID_07280; fructose-bisphosphate aldolase, class II: fbaA, PACID_08260; fructose-bisphosphate aldolase, class I: PACID_31630.
- D-Fructose => D-Fructose 1-phosphate. Protein N(pi)-phospho-L-histidine + D-Fructose <=> Protein histidine + D-Fructose 1-phosphate (R03232, EC 2.7.1.202). Catalysed by fructose PTS system EIIBC or EIIC component: PACID_04770.
- Fructan => D-Fructose. Fructan(n+1) + H2O <=> D-Fructose + Fructan(n) (R00879, EC 3.2.1.80). Catalysed by fructan beta-fructosidase: PACID_31560.
- L-Rhamnose <=> L-Rhamnulose (R02437, EC 5.3.1.14). Catalysed by L-rhamnose isomerase / sugar isomerase: rhaI (PACID_06580).
- L-Rhamnulose => L-Rhamnulose 1-phosphate. ATP + L-Rhamnulose <=> ADP + L-Rhamnulose 1-phosphate (R03014, EC 2.7.1.5). Catalysed by rhamnulokinase: PACID_06570.
- L-Rhamnulose 1-phosphate => (S)-Lactaldehyde + Glycerone phosphate. L-Rhamnulose 1-phosphate <=> Glycerone phosphate + (S)-Lactaldehyde (R02263, EC 4.1.2.19). Catalysed by rhamnulose-1-phosphate aldolase: PACID_06560.
- D-Sorbitol <=> D-Fructose. D-Sorbitol + NAD+ <=> D-Fructose + NADH + H+ (R00875, EC 1.1.1.14). Catalysed by L-iditol 2-dehydrogenase: PACID_00900, PACID_08230, PACID_11390, PACID_14120, PACID_30260, PACID_30290, PACID_31640.
- alpha-D-Glucose <=> D-Fructose (R00878, EC 5.3.1.5). Catalysed by xylose isomerase: xylA (PACID_03490).
- D-Sorbitol => Sorbitol 6-phosphate. Protein N(pi)-phospho-L-histidine + D-Sorbitol <=> Protein histidine + Sorbitol 6-phosphate (R05820, EC 2.7.1.198). Catalysed by glucitol/sorbitol PTS system EIIA component: PACID_08200, PACID_21780; glucitol/sorbitol PTS system EIIB component: PACID_08190, PACID_21770; glucitol/sorbitol PTS system EIIC component: PACID_08180, PACID_21760.
- L-Fuculose 1-phosphate => (S)-Lactaldehyde + Glycerone phosphate. L-Fuculose 1-phosphate <=> Glycerone phosphate + (S)-Lactaldehyde (R02262, EC 4.1.2.17). Catalysed by L-fuculose-phosphate aldolase: PACID_00880, PACID_31610.
- D-Allose 6-phosphate <=> D-Allulose 6-phosphate (R09030, EC 5.3.1.6). Catalysed by ribose 5-phosphate isomerase B: PACID_11430, PACID_23070.
- D-Mannitol 1-phosphate <=> Mannitol. D-Mannitol 1-phosphate + H2O <=> Mannitol + Orthophosphate (R02167, EC 3.1.3.22). Catalysed by mannitol-1-/sugar-/sorbitol-6-phosphatase: PACID_05470.
- Mannitol => D-Mannitol 1-phosphate. Protein N(pi)-phospho-L-histidine + Mannitol <=> Protein histidine + D-Mannitol 1-phosphate (R02704, EC 2.7.1.197). Catalysed by mannitol PTS system EIICBA or EIICB component: PACID_14130.

Modules complete in this genome:
- GDP-Man biosynthesis, Fru-6P => GDP-Man (M01000)
